Organism: Caloramator fervidus. Proteins placed by automatic annotation (unreviewed entries).

Sub-pathway: phosphatidylethanolamine from CDP-diacylglycerol
Step 2 of 2: phosphatidylserine decarboxylase (EC 4.1.1.65). Genes: psd (SAMN05660865_00389, A0A1H5SMG0)
  a 1,2-diacyl-sn-glycero-3-phospho-L-serine + H(+) = a 1,2-diacyl-sn-glycero-3-phosphoethanolamine + CO2 [RHEA:20828]

Pathway: phosphatidylethanolamine biosynthesis (phospholipid metabolism) in Caloramator fervidus.
